Carnitine biosynthesis in Mesorhizobium neociceri

Class: Amine and polyamine biosynthesis. Proteins placed by automatic annotation (unreviewed entries).

Member: trimethyllysine dioxygenase (EC 1.14.11.8). Genes: H0241_02435 (A0A838AZT2)
  N(6),N(6),N(6)-trimethyl-L-lysine + 2-oxoglutarate + O2 = (3S)-3-hydroxy-N(6),N(6),N(6)-trimethyl-L-lysine + succinate + CO2 [RHEA:14181]
